Pathway: Taurine and hypotaurine metabolism - Clostridium sporogenes
KEGG pathway cld00430
Organism: Clostridium sporogenes (Prokaryotes > Bacteria > Clostridia > Clostridium)
Projected from a reference pathway through KEGG orthologs, so not all of it need apply to this organism.
Class: Metabolism > Metabolism of other amino acids

Phosphate acetyltransferase-acetate kinase pathway, acetyl-CoA => acetate (module M00579, complete in this genome):
1) Acetyl-CoA <=> Acetyl phosphate. Acetyl-CoA + Orthophosphate <=> CoA + Acetyl phosphate (R00230, EC 2.3.1.8). Catalysed by phosphate acetyltransferase: pta (CLSPO_c25590).
2) Acetyl phosphate <=> Acetate. ATP + Acetate <=> ADP + Acetyl phosphate (R00315, EC 2.7.2.1). Catalysed by acetate kinase: ackA (CLSPO_c25580).

Further reactions:
* L-Cysteate => Taurine. L-Cysteate <=> Taurine + CO2 (R01682, EC 4.1.1.15). Catalysed by glutamate decarboxylase: gadB1 (CLSPO_c19090), gadB2 (CLSPO_c32160).
* L-Glutamate => 2-Oxoglutarate. L-Glutamate + NAD+ + H2O <=> 2-Oxoglutarate + Ammonia + NADH + H+ (R00243, EC 1.4.1.2). Catalysed by glutamate dehydrogenase: gluD (CLSPO_c18020).
* 3-Sulfino-L-alanine => Hypotaurine. 3-Sulfino-L-alanine <=> Hypotaurine + CO2 (R02466, EC 4.1.1.15). Catalysed by glutamate decarboxylase: gadB1, gadB2.

Compounds on the reference map, across all species:
Pyruvate; Acetyl-CoA; L-Glutamate; 2-Oxoglutarate; Acetate; L-Alanine; Acetaldehyde; Sulfite; L-Cysteine; Acetyl phosphate; Taurine; L-Cysteate; Hypotaurine; Sulfoacetaldehyde; 3-Sulfino-L-alanine; Cysteamine; Taurocyamine; N-Phosphotaurocyamine; Taurocholate; 2-Hydroxyethanesulfonate; 5-L-Glutamyl-taurine; Aminoacetaldehyde; Sulfoacetate; Sulfoacetyl-CoA

Modules complete in this genome:
* Phosphate acetyltransferase-acetate kinase pathway, acetyl-CoA => acetate (M00579)

Related pathways:
* Cysteine and methionine metabolism; Cyanoamino acid metabolism; Glutathione metabolism; Pyruvate metabolism; Sulfur metabolism
